Ubiquinone biosynthesis in Tigriopus californicus

Class: Cofactor biosynthesis. Proteins placed by automatic annotation (unreviewed entries).

Member: 3-demethylubiquinol 3-O-methyltransferase (EC 2.1.1.64); polyprenyldihydroxybenzoate methyltransferase (EC 2.1.1.114). Genes: TCAL_07962 (A0A553NBI0)
  a 3-demethylubiquinol + S-adenosyl-L-methionine = a ubiquinol + S-adenosyl-L-homocysteine + H(+) [RHEA:44380]
  a 3-demethylubiquinone + S-adenosyl-L-methionine = a ubiquinone + S-adenosyl-L-homocysteine [RHEA:81215]
  a 3,4-dihydroxy-5-(all-trans-polyprenyl)benzoate + S-adenosyl-L-methionine = a 4-hydroxy-3-methoxy-5-(all-trans-polyprenyl)benzoate + S-adenosyl-L-homocysteine + H(+) [RHEA:44452]
Member: 4-hydroxybenzoate polyprenyltransferase (EC 2.5.1.39). Genes: TCAL_10982 (A0A553NDY5)
  an all-trans-polyprenyl diphosphate + 4-hydroxybenzoate = a 4-hydroxy-3-(all-trans-polyprenyl)benzoate + diphosphate [RHEA:44504]
  all-trans-decaprenyl diphosphate + 4-hydroxybenzoate = 4-hydroxy-3-(all-trans-decaprenyl)benzoate + diphosphate [RHEA:44564]
  all-trans-nonaprenyl diphosphate + 4-hydroxybenzoate = 4-hydroxy-3-(all-trans-nonaprenyl)benzoate + diphosphate [RHEA:17709]
Member: 3-demethoxyubiquinol 3-hydroxylase (EC 1.14.99.60). Genes: TCAL_12478 (A0A553PI35)
  a 5-methoxy-2-methyl-3-(all-trans-polyprenyl)benzene-1,4-diol + AH2 + O2 = a 3-demethylubiquinol + A + H2O [RHEA:50908]
Member: 4-hydroxy-3-methoxy-5-polyprenylbenzoate decarboxylase (EC 4.1.1.130). Genes: TCAL_05707 (A0A553N6L5)
  a 4-hydroxy-3-methoxy-5-(all-trans-polyprenyl)benzoate + H(+) = a 2-methoxy-6-(all-trans-polyprenyl)phenol + CO2 [RHEA:81179]
Other members. Genes: TCAL_00240 (A0A553P1C3)
